Organism: Sphingobium ummariense RL-3. Proteins placed by automatic annotation (unreviewed entries).

Sub-pathway: S-adenosyl-L-methionine from L-methionine
Step 1 of 1: methionine adenosyltransferase (EC 2.5.1.6). Genes: metK (M529_05070, T0J5E9)
  L-methionine + ATP + H2O = S-adenosyl-L-methionine + phosphate + diphosphate [RHEA:21080]

Pathway: S-adenosyl-L-methionine biosynthesis (amino-acid biosynthesis) in Sphingobium ummariense RL-3.
